Organism: Daucus carota
Source: MapMan bin assignment (PLAZA 5.0)

Genes assigned to this bin (2):
- DCAR_013675
- DCAR_017042

MapMan bin: Cell wall organisation > sporopollenin > biosynthesis > fatty acyl-CoA reductase (MS2)
Identifier: 21.8.1.4
Parent bin: Cell wall organisation > sporopollenin > biosynthesis
